Histidine biosynthesis in Anaeropeptidivorans aminofermentans M39

Genome GCF_940670685.1 (Clostridia); 1 of 11 orthologous groups present.

- PrsA, Phosphoribosylpyrophosphate synthetase (COG0462; EC 2.7.6.1): NBX03_RS01965 (WP_250229107.1, 318 aa)
Not found in this genome: HisG (COG0040), HisI2 (COG0140), HisI1 (COG0139), HisA (COG0106), HisF (COG0107), HisH (COG0118), HisB2 (COG0131), HisB1/GmhB (COG0241), HIS2 (COG1387), HisD (COG0141)
